One subsystem of EMBL GEMs Nocardia uniformis NBRC 13702, a genome-scale metabolic model of Nocardia uniformis NBRC 13702: 8 reactions and 2 genes.
The model file names no subsystems; reactions are grouped by the subsystem or pathway that their identifiers have in BiGG, VMH, KEGG or MetaCyc, so a group may be only a fragment of its pathway.

1. FMN dependent monooxygenase  ethanesulfonate
   O2 + Ethanesulfonate + Flavin mononucleotide reduced → Acetaldehyde + FMN + H+ + H2O + Sulfite  (cytosol)
   Genes: WP_067516916.1

2. Sulfite reductase  NADPH2, EC 1.8.1.2
   4 H+ + 3 NADPH + Sulfite → 3 H2O + Hydrogen sulfide + 3 NADP+  (cytosol)
   Genes: WP_067521559.1

3. FmnRD dependent monooxygenase  methanesulfonate
   Methanesulfonate + O2 + Flavin mononucleotide reduced → Formaldehyde + FMN + H+ + H2O + Sulfite  (cytosol)
   Genes: WP_067516916.1

4. FMN dependent monooxygenase  butanesulfonate
   O2 + Butanesulfonate + Flavin mononucleotide reduced → Butanal + FMN + H+ + H2O + Sulfite  (cytosol)
   Genes: WP_067516916.1

5. FMN dependent monooxygenase  hexanesulfonate
   O2 + Flavin mononucleotide reduced + Hexanesulfonate → FMN + H+ + H2O + Sulfite + Hexanal  (cytosol)
   Genes: WP_067516916.1

6. FMN dependent monooxygenase  taurine
   O2 + Taurine + Flavin mononucleotide reduced → FMN + H+ + H2O + Sulfite + Aminoacetaldehyde  (cytosol)
   Genes: WP_067516916.1

7. FMN dependent monooxygenase  sulfoacetate
   O2 + Flavin mononucleotide reduced + Sulfoacetate → FMN + Glyoxylate + H+ + H2O + Sulfite  (cytosol)
   Genes: WP_067516916.1

8. FMN dependent monooxygenase  isethionate
   O2 + Flavin mononucleotide reduced + Isethionate → FMN + Glycolaldehyde + H+ + H2O + Sulfite  (cytosol)
   Genes: WP_067516916.1

Subsystem: Phosphate and sulfur